# Igfbp5
Organism: Rattus norvegicus (translated from human by orthology)
Modification: phosphorylation
Evidence: text mining, prediction, high-throughput screens or automatic expansion of pathway diagrams; not curated as such by hand; the effect may be indirect
Protein name: Insulin-like growth factor-binding protein 5

Proteins and sites reported downstream:
1. Esr1: Ser123 [REACH; PMID 23499909]
2. Mtor: Ser2448 [REACH; PMID 30482199]